Organism: Proteiniborus MB09-C3, genome GCF_030263895.1 (Clostridia); 4 of 15 orthologous groups of one pathway present.

- NuoG, NADH dehydrogenase/NADH:ubiquinone oxidoreductase 75 kD subunit (chain G) (COG1034; EC 7.1.1.2): QO263_RS02370 (WP_285626023.1, 315 aa), QO263_RS12265 (WP_285621856.1, 105 aa)
  a ubiquinone + NADH + 5 H(+)(in) = a ubiquinol + NAD(+) + 4 H(+)(out)
- NuoI, Formate hydrogenlyase subunit 6/NADH:ubiquinone oxidoreductase 23 kD subunit (chain I) (COG1143; EC 7.1.1.2): QO263_RS02375 (WP_285626025.1, 596 aa), QO263_RS06290 (WP_285627762.1, 76 aa), QO263_RS07245 (WP_285628206.1, 1177 aa), QO263_RS14255 (WP_285622832.1, 381 aa)
  a ubiquinone + NADH + 5 H(+)(in) = a ubiquinol + NAD(+) + 4 H(+)(out)
- NuoF, NADH:ubiquinone oxidoreductase, NADH-binding 51 kD subunit (chain F) (COG1894; EC 7.1.1.2): QO263_RS02375 (WP_285626025.1, 596 aa), QO263_RS06550 (WP_285627875.1, 584 aa)
  a ubiquinone + NADH + 5 H(+)(in) = a ubiquinol + NAD(+) + 4 H(+)(out)
- NuoE, NADH:ubiquinone oxidoreductase 24 kD subunit (chain E) (COG1905; EC 7.1.1.2): QO263_RS02385 (WP_285626029.1, 161 aa), QO263_RS06545 (WP_285627872.1, 174 aa), QO263_RS16715 (WP_285623904.1, 81 aa)
  a ubiquinone + NADH + 5 H(+)(in) = a ubiquinol + NAD(+) + 4 H(+)(out)
Not found in this genome: NuoB (COG0377), NuoD (COG0649), NuoK (COG0713), NuoA (COG0838), NuoJ (COG0839), NuoC (COG0852), NuoH (COG1005), NuoN (COG1007), NuoM (COG1008), NuoL (COG1009), NDUFA12 (COG3761)

Pathway or system: NADH dehydrogenase.
